Organism: Teichococcus coralli. Proteins placed by automatic annotation (unreviewed entries).

Sub-pathway: L-leucine from 3-methyl-2-oxobutanoate
Step 1 of 4: 2-isopropylmalate synthase (EC 2.3.3.13). Genes: leuA (E0493_04845, A0A845B654)
  3-methyl-2-oxobutanoate + acetyl-CoA + H2O = (2S)-2-isopropylmalate + CoA + H(+) [RHEA:21524]
Step 2 of 4: 3-isopropylmalate dehydratase (EC 4.2.1.33). Genes: leuD (E0493_13055, A0A845B9I1), leuC (E0493_13065, A0A845BBR2), leuC (E0493_09515, A0A845BBW2), leuD (E0493_13070, A0A845BDT2), leuC (E0493_13050, A0A845BGC4)
  (2R,3S)-3-isopropylmalate = (2S)-2-isopropylmalate [RHEA:32287]
Step 3 of 4: 3-isopropylmalate dehydrogenase (EC 1.1.1.85). Genes: leuB (E0493_09505, A0A845B7H0)
  (2R,3S)-3-isopropylmalate + NAD(+) = 4-methyl-2-oxopentanoate + CO2 + NADH [RHEA:32271]
Step 4 of 4: branched-chain-amino-acid transaminase (EC 2.6.1.42). Genes: E0493_12095 (A0A845BBA7), ilvE (E0493_08100, A0A845BDD3)
  L-isoleucine + 2-oxoglutarate = (S)-3-methyl-2-oxopentanoate + L-glutamate [RHEA:24801]
  L-valine + 2-oxoglutarate = 3-methyl-2-oxobutanoate + L-glutamate [RHEA:24813]
  L-leucine + 2-oxoglutarate = 4-methyl-2-oxopentanoate + L-glutamate [RHEA:18321]

Pathway: L-leucine biosynthesis (amino-acid biosynthesis) in Teichococcus coralli.
